Phospholipid metabolism in Couchioplanes caeruleus subsp. caeruleus

Class: Lipid metabolism. Proteins placed by automatic annotation (unreviewed entries).

Member: phosphate acyltransferase (EC 2.3.1.274). Genes: plsX (BG844_13695, A0A1K0G916)
  a fatty acyl-[ACP] + phosphate = an acyl phosphate + holo-[ACP] [RHEA:42292]
Other members. Genes: BG844_06915 (A0A1K0FQ71), BG844_06230 (A0A1K0FQM3)
